A KEGG organism pathway
Organism: Cellvibrio sp. PSBB006 (Prokaryotes > Bacteria > other Gammaproteobacteria > Cellvibrio)
The steps and any description are KEGG's general ones. This genome's genes are matched to them by orthology.

Reactions:
Acetyl-CoA <=> Acetoacetyl-CoA. 2 Acetyl-CoA <=> CoA + Acetoacetyl-CoA (R00238, EC 2.3.1.9). Catalysed by acetyl-CoA C-acetyltransferase: CBR65_10895.
(S)-3-Hydroxy-3-methylglutaryl-CoA => Acetoacetate + Acetyl-CoA. (S)-3-Hydroxy-3-methylglutaryl-CoA <=> Acetyl-CoA + Acetoacetate (R01360, EC 4.1.3.4). Catalysed by hydroxymethylglutaryl-CoA lyase: CBR65_09960.
Succinate semialdehyde => Succinate. Succinate semialdehyde + NAD+ + H2O <=> Succinate + NADH + H+ (R00713, EC 1.2.1.16). Catalysed by succinate-semialdehyde dehydrogenase / glutarate-semialdehyde dehydrogenase: gabD (CBR65_05470).
Succinate semialdehyde => Succinate. Succinate semialdehyde + NADP+ + H2O <=> Succinate + NADPH + H+ (R00714, EC 1.2.1.16, 1.2.1.79). Catalysed by succinate-semialdehyde dehydrogenase / glutarate-semialdehyde dehydrogenase: gabD.
Succinate <=> Fumarate. Quinone + Succinate <=> Hydroquinone + Fumarate (R02164, EC 1.3.5.1). Catalysed by succinate dehydrogenase flavoprotein subunit: CBR65_06355; succinate dehydrogenase iron-sulfur subunit: sdhB (CBR65_01000), sdhB (CBR65_06350); succinate dehydrogenase cytochrome b subunit: CBR65_06365; succinate dehydrogenase membrane anchor subunit: CBR65_06360.
Pyruvate => (S)-2-Acetolactate. (S)-2-Acetolactate + CO2 <=> 2 Pyruvate (R00226, EC 2.2.1.6). Catalysed by acetolactate synthase I/II/III large subunit: CBR65_09275, CBR65_09435; acetolactate synthase I/III small subunit: CBR65_09270.
Crotonoyl-CoA => Butanoyl-CoA. Butanoyl-CoA + NAD+ <=> Crotonoyl-CoA + NADH + H+ (R01171, EC 1.3.1.44). Catalysed by enoyl-[acyl-carrier protein] reductase / trans-2-enoyl-CoA reductase (NAD+): CBR65_06645.
Crotonoyl-CoA <=> (S)-3-Hydroxybutanoyl-CoA. (S)-3-Hydroxybutanoyl-CoA <=> Crotonoyl-CoA + H2O (R03026, EC 4.2.1.17). Catalysed by 3-hydroxyacyl-CoA dehydrogenase / enoyl-CoA hydratase / 3-hydroxybutyryl-CoA epimerase: CBR65_10900; 3-hydroxyacyl-CoA dehydrogenase / enoyl-CoA hydratase / 3-hydroxybutyryl-CoA epimerase / enoyl-CoA isomerase: CBR65_02210.
(S)-3-Hydroxybutanoyl-CoA <=> Acetoacetyl-CoA. (S)-3-Hydroxybutanoyl-CoA + NAD+ <=> Acetoacetyl-CoA + NADH + H+ (R01975, EC 1.1.1.35). Catalysed by 3-hydroxyacyl-CoA dehydrogenase / enoyl-CoA hydratase / 3-hydroxybutyryl-CoA epimerase: CBR65_10900; 3-hydroxyacyl-CoA dehydrogenase / enoyl-CoA hydratase / 3-hydroxybutyryl-CoA epimerase / enoyl-CoA isomerase: CBR65_02210.
(S)-3-Hydroxybutanoyl-CoA <=> (R)-3-Hydroxybutanoyl-CoA (R03276, EC 5.1.2.3). Catalysed by 3-hydroxyacyl-CoA dehydrogenase / enoyl-CoA hydratase / 3-hydroxybutyryl-CoA epimerase: CBR65_10900; 3-hydroxyacyl-CoA dehydrogenase / enoyl-CoA hydratase / 3-hydroxybutyryl-CoA epimerase / enoyl-CoA isomerase: CBR65_02210.
(R)-3-Hydroxybutanoyl-CoA <=> Crotonoyl-CoA. (R)-3-Hydroxybutanoyl-CoA <=> Crotonoyl-CoA + H2O (R03027, EC 4.2.1.55). Catalysed by 3-hydroxybutyryl-CoA dehydratase: CBR65_21170.
Glutaconyl-1-CoA => Crotonoyl-CoA. Glutaconyl-1-CoA <=> Crotonoyl-CoA + CO2 (R03028, EC 1.3.8.6, 7.2.4.5). Catalysed by carboxybiotin decarboxylase: CBR65_01115.

The pathway described above: Butanoate metabolism - Cellvibrio sp. PSBB006
KEGG pathway cell00650
Class: Metabolism > Carbohydrate metabolism
